# Multi-process regulation > calcium-dependent signalling > calcium sensor and kinase (CCaMK)

Organism: Punica granatum
Source: MapMan bin assignment (PLAZA 5.0)

Genes assigned to this bin (1):
- PGR142G1020

Identifier: 27.7.5
Parent bin: Multi-process regulation > calcium-dependent signalling
